Organism: Marchantia polymorpha
Source: MapMan bin assignment (MapMan store resource 538)

Genes assigned to this bin (1):
- mapoly0026s0071

MapMan bin: Nucleotide metabolism > purines > catabolism > allantoate amidohydrolase (AAH)
Identifier: 6.1.5.8
Parent bin: Nucleotide metabolism > purines > catabolism
